# 4-Aminobutanoate Degradation I (SMP0360889, PW366711)

Organism: Citrobacter youngae ATCC 29220
Category: Metabolite Pathway / Metabolic
Propagated by homology from SMP0002080

## Description
Putrescine is an organic chemical produced when amino acids are broken down in organsisms, both living and dead. It can be used as a carbon and nitrogen source in E. coli, and is broken down into gamma-aminobutyric acid (GABA). In this pathway, GABA from putrescine degradation reacts with oxoglutaric acid in a reversible reaction catalyzed by 4-aminobutyrate aminotransferase. This reaction forms succinic acid semialdehyde, as well as L-glutamic acid as a byproduct. Succinic acid semialdehyde is then converted to succinic acid in a reaction catalyzed by succinate-semialdehyde dehydrogenase, using NAD as a cofactor. Succinic acid can then be used by the bacteria in the TCA cycle.

## Proteins
Lactaldehyde dehydrogenase

## Genes in the diagram
aldA, gabT

## Compounds and other labels in the diagram
Hydrogen Ion; L-Glutamic acid; NAD; NADH; Oxoglutaric acid; Putrescine; Succinic acid; Succinic acid semialdehyde; Water; γ-Aminobutyric acid